Xylene degradation - Mucilaginibacter robiniae
KEGG pathway mrob00622
Organism: Mucilaginibacter robiniae (Prokaryotes > Bacteria > Bacteroidota > Mucilaginibacter)
Genes are placed on KEGG's reference pathway by orthology. The organism may not use every step.
Class: Metabolism > Xenobiotics biodegradation and metabolism

Reactions
- 4-Methylcatechol => 2-Hydroxy-5-methyl-cis,cis-muconic semialdehyde. 4-Methylcatechol + Oxygen <=> 2-Hydroxy-5-methyl-cis,cis-muconic semialdehyde (R05295, EC 1.13.11.2). Catalysed by catechol 2,3-dioxygenase: HH214_01850.
- 2,3-Dihydroxytoluene => 2-Hydroxy-6-keto-2,4-heptadienoate. 2,3-Dihydroxytoluene + Oxygen <=> 2-Hydroxy-6-keto-2,4-heptadienoate (R04089, EC 1.13.11.2). Catalysed by catechol 2,3-dioxygenase: HH214_01850.
